Organism: Saccharomyces cerevisiae

Inferred computationally, by protein orthology, from the curated human pathway; names of forms and residue numbers follow that pathway's proteins.

Steps:

Reaction 1: Activation of TRESK
Equation: K+ [cytosol] -> K+ [extracellular region]
Catalysed by: TRESK homodimer [plasma membrane], potassium channel activity
Where:
  TRESK homodimer = complex of 2 TOK1(1-384)
Evidence (PubMed): 20871611

Participating genes (1): TOK1

Name of the pathway: TWIK-related spinal cord K+ channel (TRESK)
Reactome R-SCE-1299344; GO: potassium ion transmembrane transport (GO:0071805)

Parent pathway: Tandem pore domain potassium channels

Evidence (PubMed): 20215114